Myo-inositol degradation into D-glucuronate in Triplophysa tibetana

Class: Polyol metabolism. Proteins placed by automatic annotation (unreviewed entries).

Sub-pathway: D-glucuronate from myo-inositol
Step 1 of 1: inositol oxygenase (EC 1.13.99.1). Genes: E1301_Tti008747 (A0A5A9NZG1), E1301_Tti008746 (A0A5A9NZS8)
  myo-inositol + O2 = D-glucuronate + H2O + H(+) [RHEA:23696]
